One subsystem of EMBL GEMs Cellulomonas bogoriensis 69B4 DSM 16987, a genome-scale metabolic model of Cellulomonas bogoriensis 69B4 DSM 16987: 4 reactions and 2 genes.
The model file names no subsystems; reactions are grouped by the subsystem or pathway that their identifiers have in BiGG, VMH, KEGG or MetaCyc, so a group may be only a fragment of its pathway.

- H2O + Bimane conjugated mycothiol (mtb) -> 1D-myo-inositol 2-deoxy-D-glucopyranoside + Acetyl-cystine-bimane in the cytosol. MSHAMID, encoded by WP_035061491.1.
- Acetyl-CoA + Cys-1D-myo-inositol 2-deoxy-D-glucopyranoside -> CoA + Mycothiol (reduced) in the cytosol. Mycothiol synthase, encoded by WP_035061038.1.
- 3 H2O + 3 NADP+ + Methanethiol <-> 4 H+ + Methanesulfonate + 3 NADPH in the cytosol. Metanesulfonate reductase  NADPH2 (EC 1.8.2.2), no gene assigned.
- 2 Reduced glutathione + Thiosulfate <-> Oxidized glutathione + Hydrogen sulfide + Sulfite in the cytosol. Thiosulfate Reductase (EC 2.8.1.3), no gene assigned.

Subsystem: Sulfur metabolism